Regulon: Kalax.0071s0025 targets
Species: Kalanchoe marnieriana
Database: PlantRegMap
Method: promoter scan with the factor's binding motif, no further support

Genes with the motif in their promoter (1297):
Kalax.1236s0006, Kalax.1256s0001, Kalax.0169s0050, Kalax.0089s0092, Kalax.0121s0031, Kalax.2162s0001, Kalax.0468s0025, Kalax.0057s0148, Kalax.1377s0005, Kalax.0427s0008, Kalax.0010s0133, Kalax.0108s0004, Kalax.0024s0001, Kalax.0181s0011, Kalax.0539s0025, Kalax.0445s0042, Kalax.0169s0041, Kalax.0037s0090, Kalax.0024s0126, Kalax.0025s0027, Kalax.0002s0066, Kalax.0163s0044, Kalax.0130s0047, Kalax.0603s0011, Kalax.0216s0055,
Kalax.0234s0063, Kalax.0069s0016, Kalax.0319s0034, Kalax.0170s0011, Kalax.1276s0002, Kalax.0072s0021, Kalax.0399s0019, Kalax.0704s0006, Kalax.0038s0116, Kalax.0102s0084, Kalax.0126s0018, Kalax.0908s0011, Kalax.0045s0023, Kalax.0535s0015, Kalax.0064s0098, Kalax.0001s0029, Kalax.0371s0008, Kalax.0180s0045, Kalax.0350s0018, Kalax.0187s0029, Kalax.0476s0020, Kalax.0385s0004, Kalax.0741s0010, Kalax.0016s0049, Kalax.0008s0175,
Kalax.0255s0014, Kalax.0267s0061, Kalax.0662s0005, Kalax.1238s0001, Kalax.0509s0030, Kalax.0420s0041, Kalax.0099s0025, Kalax.0472s0008, Kalax.0066s0092, Kalax.0583s0009, Kalax.0063s0136, Kalax.0461s0012, Kalax.0002s0126, Kalax.0500s0001, Kalax.0234s0060, Kalax.0061s0018, Kalax.0181s0055, Kalax.0057s0045, Kalax.0054s0118, Kalax.0734s0011, Kalax.0396s0045, Kalax.0505s0003, Kalax.0813s0005, Kalax.0058s0065, Kalax.0115s0063,
Kalax.0004s0328, Kalax.0320s0040, Kalax.0024s0061, Kalax.0925s0006, Kalax.0300s0030, Kalax.0247s0016, Kalax.0005s0274, Kalax.0051s0090, Kalax.0036s0010, Kalax.0103s0077, Kalax.0176s0029, Kalax.0085s0004, Kalax.0019s0049, Kalax.0056s0091, Kalax.0728s0010, Kalax.0017s0068, Kalax.0120s0013, Kalax.0140s0006, Kalax.0416s0022, Kalax.1200s0008, Kalax.0017s0191, Kalax.0091s0074, Kalax.0833s0020, Kalax.0129s0002, Kalax.0371s0030,
Kalax.0017s0216, Kalax.0029s0111, Kalax.0616s0002, Kalax.0647s0024, Kalax.0089s0014, Kalax.0346s0025, Kalax.0500s0013, Kalax.0294s0032, Kalax.0708s0002, Kalax.0425s0005, Kalax.0229s0040, Kalax.0817s0003, Kalax.0726s0021, Kalax.1251s0010, Kalax.0710s0004, Kalax.0059s0041, Kalax.0666s0016, Kalax.0799s0011, Kalax.0796s0008, Kalax.0150s0011, Kalax.0295s0014, Kalax.0502s0005, Kalax.0024s0152, Kalax.0369s0004, Kalax.0055s0140,
Kalax.0004s0037, Kalax.0550s0004, Kalax.0073s0017, Kalax.0022s0169, Kalax.0384s0013, Kalax.0141s0027, Kalax.0044s0039, Kalax.0025s0026, Kalax.0150s0014, Kalax.0826s0011, Kalax.1972s0001, Kalax.0871s0001, Kalax.0042s0069, Kalax.0305s0028, Kalax.0491s0008, Kalax.0268s0025, Kalax.0704s0028, Kalax.0396s0030, Kalax.0191s0011, Kalax.0004s0134, Kalax.0878s0014, Kalax.0377s0008, Kalax.0128s0077, Kalax.0013s0043, Kalax.1442s0003,
Kalax.0286s0030, Kalax.0475s0016, Kalax.0142s0044, Kalax.0166s0047, Kalax.0027s0011, Kalax.1144s0002, Kalax.0719s0006, Kalax.0108s0032, Kalax.1252s0001, Kalax.0108s0019, Kalax.0395s0012, Kalax.0086s0100, Kalax.0414s0014, Kalax.0600s0009, Kalax.0216s0005, Kalax.0446s0011, Kalax.0269s0009, Kalax.0272s0029, Kalax.0162s0103, Kalax.0384s0007, Kalax.0733s0015, Kalax.0011s0157, Kalax.1505s0001, Kalax.0081s0001, Kalax.0818s0013,
Kalax.0136s0040, Kalax.0201s0048, Kalax.0301s0030, Kalax.0646s0009, Kalax.0370s0018, Kalax.0512s0009, Kalax.0091s0084, Kalax.0237s0026, Kalax.1680s0001, Kalax.0776s0011, Kalax.0105s0064, Kalax.0015s0063, Kalax.0455s0002, Kalax.0937s0009, Kalax.0124s0073, Kalax.0049s0108, Kalax.0217s0029, Kalax.0106s0017, Kalax.0195s0045, Kalax.0281s0011, Kalax.0070s0066, Kalax.0765s0017, Kalax.0476s0030, Kalax.0670s0036, Kalax.0034s0090,
Kalax.0039s0022, Kalax.0422s0005, Kalax.0258s0057, Kalax.0444s0008, Kalax.0015s0182, Kalax.1285s0004, Kalax.1988s0002, Kalax.0289s0052, Kalax.0162s0088, Kalax.0457s0031, Kalax.0725s0010, Kalax.0209s0001, Kalax.0782s0005, Kalax.0496s0004, Kalax.2936s0001, Kalax.0017s0034, Kalax.0857s0009, Kalax.0949s0014, Kalax.0049s0130, Kalax.0004s0215, Kalax.0958s0008, Kalax.0308s0008, Kalax.0306s0018, Kalax.0048s0099, Kalax.0171s0027,
Kalax.0365s0007, Kalax.0069s0062, Kalax.0537s0009, Kalax.0521s0008, Kalax.0133s0037, Kalax.0965s0003, Kalax.0434s0016, Kalax.1490s0001, Kalax.0058s0074, Kalax.0067s0025, Kalax.0396s0019, Kalax.0508s0025, Kalax.1569s0001, Kalax.0382s0017, Kalax.0003s0070, Kalax.0014s0026, Kalax.0476s0023, Kalax.0749s0014, Kalax.0747s0020, Kalax.0293s0003, Kalax.0019s0125, Kalax.1357s0001, Kalax.0470s0028, Kalax.0036s0068, Kalax.0905s0015,
Kalax.0023s0176, Kalax.0029s0063, Kalax.0826s0001, Kalax.0781s0008, Kalax.0313s0025, Kalax.0590s0018, Kalax.0379s0031, Kalax.0026s0067, Kalax.0107s0054, Kalax.0265s0011, Kalax.1380s0006, Kalax.0114s0093, Kalax.0131s0038, Kalax.0699s0016, Kalax.0153s0018, Kalax.1044s0011, Kalax.0005s0235, Kalax.0338s0020, Kalax.0746s0008, Kalax.2162s0002, Kalax.0755s0015, Kalax.0762s0021, Kalax.0104s0068, Kalax.0102s0015, Kalax.0471s0033,
Kalax.0023s0157, Kalax.0012s0169, Kalax.0020s0070, Kalax.0995s0008, Kalax.0491s0020, Kalax.1783s0008, Kalax.0696s0006, Kalax.0778s0008, Kalax.0274s0037, Kalax.0766s0009, Kalax.0897s0011, Kalax.0147s0014, Kalax.0097s0088, Kalax.0233s0046, Kalax.0361s0045, Kalax.0293s0001, Kalax.0828s0020, Kalax.0324s0006, Kalax.0029s0072, Kalax.0050s0096, Kalax.0140s0019, Kalax.0742s0013, Kalax.0038s0117, Kalax.0034s0051, Kalax.0433s0005,
Kalax.0781s0010, Kalax.0740s0010, Kalax.0004s0009, Kalax.0005s0155, Kalax.0462s0013, Kalax.0106s0062, Kalax.0494s0015, Kalax.0016s0074, Kalax.0183s0016, Kalax.0196s0055, Kalax.0579s0028, Kalax.0378s0004, Kalax.0646s0019, Kalax.0015s0025, Kalax.0530s0006, Kalax.0385s0006, Kalax.0317s0027, Kalax.0057s0003, Kalax.0250s0006, Kalax.0011s0216, Kalax.0158s0054, Kalax.0552s0002, Kalax.0011s0146, Kalax.0152s0075, Kalax.0069s0004,
Kalax.0514s0013, Kalax.0208s0013, Kalax.0173s0047, Kalax.0014s0152, Kalax.0833s0014, Kalax.0002s0100, Kalax.0002s0163, Kalax.0091s0019, Kalax.0108s0075, Kalax.0623s0017, Kalax.0369s0029, Kalax.0131s0067, Kalax.0015s0202, Kalax.0897s0002, Kalax.0120s0047, Kalax.0172s0073, Kalax.0155s0035, Kalax.0188s0047, Kalax.0267s0040, Kalax.0078s0003, Kalax.0043s0026, Kalax.1081s0022, Kalax.1434s0008, Kalax.0685s0013, Kalax.1028s0001,
Kalax.0546s0021, Kalax.0031s0138, Kalax.0658s0007, Kalax.0758s0004, Kalax.0688s0018, Kalax.0060s0039, Kalax.0396s0009, Kalax.0221s0031, Kalax.0239s0019, Kalax.0380s0039, Kalax.0125s0002, Kalax.0820s0008, Kalax.0584s0009, Kalax.0097s0041, Kalax.0439s0049, Kalax.0330s0040, Kalax.0073s0001, Kalax.0187s0054, Kalax.0182s0063, Kalax.0073s0032, Kalax.0441s0012, Kalax.0376s0009, Kalax.0064s0062, Kalax.0558s0024, Kalax.0666s0006,
Kalax.0244s0041, Kalax.0016s0176, Kalax.0463s0022, Kalax.0726s0008, Kalax.0403s0037, Kalax.0249s0026, Kalax.0510s0034, Kalax.0370s0019, Kalax.0661s0022, Kalax.0152s0060, Kalax.0236s0035, Kalax.0688s0009, Kalax.0007s0051, Kalax.1214s0003, Kalax.0687s0012, Kalax.0201s0049, Kalax.0625s0006, Kalax.1111s0012, Kalax.0591s0012, Kalax.0287s0022, Kalax.0009s0195, Kalax.0708s0012, Kalax.0500s0010, Kalax.0355s0022, Kalax.0170s0026,
Kalax.0410s0025, Kalax.0681s0020, Kalax.0740s0008, Kalax.1491s0001, Kalax.0348s0039, Kalax.0176s0017, Kalax.0698s0011, Kalax.0178s0065, Kalax.0007s0055, Kalax.0103s0008, Kalax.0551s0013, Kalax.0054s0029, Kalax.0492s0045, Kalax.0136s0122, Kalax.1419s0003, Kalax.0012s0189, Kalax.0539s0007, Kalax.1181s0007, Kalax.1418s0005, Kalax.0728s0009, Kalax.0098s0054, Kalax.0147s0057, Kalax.0357s0026, Kalax.0286s0031, Kalax.0206s0004,
Kalax.1305s0004, Kalax.0822s0006, Kalax.0146s0063, Kalax.0739s0009, Kalax.0005s0090, Kalax.1056s0001, Kalax.0130s0040, Kalax.0233s0057, Kalax.0509s0029, Kalax.0006s0121, Kalax.0126s0066, Kalax.1176s0014, Kalax.0168s0078, Kalax.0031s0089, Kalax.0691s0016, Kalax.0006s0133, Kalax.0054s0076, Kalax.0759s0007, Kalax.1127s0004, Kalax.0296s0039, Kalax.0649s0011, Kalax.2816s0001, Kalax.0302s0037, Kalax.0843s0003, Kalax.0029s0086,
Kalax.0023s0004, Kalax.0213s0015, Kalax.0543s0028, Kalax.0684s0008, Kalax.0002s0129, Kalax.0174s0024, Kalax.0793s0003, Kalax.0041s0015, Kalax.0008s0133, Kalax.1204s0005, Kalax.1377s0002, Kalax.0135s0032, Kalax.0385s0005, Kalax.0069s0018, Kalax.0135s0014, Kalax.0082s0034, Kalax.0071s0075, Kalax.0218s0037, Kalax.0004s0214, Kalax.0025s0111, Kalax.0083s0007, Kalax.0530s0005, Kalax.0136s0059, Kalax.0670s0011, Kalax.0139s0004,
Kalax.0071s0076, Kalax.0185s0054, Kalax.0759s0014, Kalax.1265s0005, Kalax.0232s0015, Kalax.0990s0008, Kalax.0177s0020, Kalax.1298s0005, Kalax.0072s0063, Kalax.0273s0038, Kalax.1525s0001, Kalax.0169s0032, Kalax.0493s0043, Kalax.0542s0009, Kalax.0749s0011, Kalax.0028s0172, Kalax.1350s0005, Kalax.0100s0004, Kalax.0822s0011, Kalax.0483s0006, Kalax.0863s0003, Kalax.0188s0027, Kalax.0291s0048, Kalax.0010s0132, Kalax.1038s0004,
Kalax.0105s0056, Kalax.0171s0013, Kalax.0132s0031, Kalax.0547s0009, Kalax.0670s0010, Kalax.0001s0243, Kalax.0424s0021, Kalax.0226s0042, Kalax.0179s0047, Kalax.0492s0013, Kalax.0009s0132, Kalax.0568s0025, Kalax.0935s0006, Kalax.0015s0012, Kalax.0337s0008, Kalax.0077s0007, Kalax.0256s0013, Kalax.0099s0078, Kalax.0544s0003, Kalax.0006s0208, Kalax.0240s0010, Kalax.0027s0047, Kalax.0029s0041, Kalax.0095s0018, Kalax.0615s0004,
Kalax.0092s0021, Kalax.0919s0001, Kalax.0729s0019, Kalax.0067s0080, Kalax.0197s0044, Kalax.0088s0014, Kalax.0003s0240, Kalax.0187s0049, Kalax.0041s0060, Kalax.0479s0011, Kalax.0738s0013, Kalax.0001s0201, Kalax.0921s0009, Kalax.0025s0095, Kalax.0328s0036, Kalax.0693s0015, Kalax.0342s0011, Kalax.0299s0007, Kalax.0113s0031, Kalax.0295s0027, Kalax.0374s0027, Kalax.0110s0069, Kalax.1326s0008, Kalax.0579s0001, Kalax.0081s0109,
Kalax.0298s0024, Kalax.0003s0273, Kalax.0195s0060, Kalax.1017s0004, Kalax.1058s0004, Kalax.0031s0090, Kalax.0009s0261, Kalax.0636s0008, Kalax.0618s0015, Kalax.0625s0021, Kalax.0182s0071, Kalax.0884s0009, Kalax.0980s0010, Kalax.0255s0005, Kalax.0003s0079, Kalax.0057s0042, Kalax.0008s0002, Kalax.0870s0014, Kalax.0896s0001, Kalax.0042s0037, Kalax.0562s0005, Kalax.0145s0012, Kalax.0317s0029, Kalax.0092s0078, Kalax.0009s0025,
Kalax.0044s0076, Kalax.0322s0011, Kalax.0004s0329, Kalax.0247s0007, Kalax.0144s0014, Kalax.0646s0023, Kalax.0051s0075, Kalax.0103s0024, Kalax.0036s0094, Kalax.0002s0324, Kalax.0356s0017, Kalax.0031s0116, Kalax.0578s0006, Kalax.0738s0018, Kalax.0071s0079, Kalax.0446s0020, Kalax.0097s0042, Kalax.0816s0008, Kalax.0160s0013, Kalax.0016s0158, Kalax.0820s0007, Kalax.0183s0001, Kalax.0021s0094, Kalax.1521s0004, Kalax.0949s0013,
Kalax.0474s0013, Kalax.0423s0019, Kalax.0713s0005, Kalax.0066s0053, Kalax.0550s0028, Kalax.0201s0022, Kalax.0084s0088, Kalax.0873s0022, Kalax.1344s0002, Kalax.0289s0009, Kalax.0530s0016, Kalax.0835s0025, Kalax.0652s0013, Kalax.1421s0003, Kalax.0067s0058, Kalax.0063s0033, Kalax.0246s0010, Kalax.0106s0051, Kalax.0148s0045, Kalax.0030s0043, Kalax.0393s0033, Kalax.0103s0099, Kalax.0091s0075, Kalax.0636s0027, Kalax.1214s0002,
Kalax.0352s0033, Kalax.0940s0004, Kalax.0263s0015, Kalax.1433s0004, Kalax.0532s0022, Kalax.0120s0031, Kalax.0417s0038, Kalax.1379s0005, Kalax.1650s0003, Kalax.0030s0071, Kalax.0606s0027, Kalax.1440s0004, Kalax.0103s0081, Kalax.0083s0005, Kalax.0131s0064, Kalax.0366s0029, Kalax.0181s0079, Kalax.0051s0058, Kalax.0606s0019, Kalax.0026s0064, Kalax.0708s0023, Kalax.0535s0001, Kalax.1184s0007, Kalax.0742s0006, Kalax.0036s0047,
Kalax.1609s0002, Kalax.0056s0039, Kalax.0540s0009, Kalax.0136s0005, Kalax.1525s0004, Kalax.0778s0016, Kalax.0687s0021, Kalax.0092s0044, Kalax.0191s0054, Kalax.0014s0193, Kalax.0136s0032, Kalax.0567s0031, Kalax.0214s0010, Kalax.0005s0205, Kalax.1811s0002, Kalax.0706s0016, Kalax.0263s0038, Kalax.1063s0009, Kalax.0086s0009, Kalax.0012s0112, Kalax.0316s0020, Kalax.0030s0029, Kalax.0534s0015, Kalax.0549s0015, Kalax.1325s0011,
Kalax.0136s0109, Kalax.0040s0002, Kalax.0010s0202, Kalax.0724s0019, Kalax.0691s0012, Kalax.0494s0018, Kalax.0193s0020, Kalax.0329s0062, Kalax.0002s0117, Kalax.0555s0023, Kalax.0046s0031, Kalax.0328s0016, Kalax.0088s0061, Kalax.0151s0037, Kalax.0555s0005, Kalax.0796s0007, Kalax.0524s0002, Kalax.0315s0026, Kalax.0947s0010, Kalax.0135s0065, Kalax.0193s0005, Kalax.0941s0003, Kalax.0493s0015, Kalax.0258s0056, Kalax.0303s0014,
Kalax.1424s0005, Kalax.0010s0153, Kalax.0057s0132, Kalax.0695s0015, Kalax.0265s0028, Kalax.0058s0007, Kalax.0342s0032, Kalax.0184s0032, Kalax.0302s0027, Kalax.0045s0073, Kalax.0061s0069, Kalax.0579s0030, Kalax.0861s0018, Kalax.0112s0094, Kalax.0598s0010, Kalax.0239s0013, Kalax.0438s0010, Kalax.0081s0102, Kalax.0187s0002, Kalax.0205s0023, Kalax.0213s0046, Kalax.0006s0261, Kalax.0004s0108, Kalax.0522s0015, Kalax.0593s0015,
Kalax.0040s0111, Kalax.0115s0012, Kalax.0214s0033, Kalax.0002s0085, Kalax.0136s0001, Kalax.0124s0016, Kalax.0095s0021, Kalax.1047s0015, Kalax.0072s0066, Kalax.0106s0014, Kalax.0145s0049, Kalax.1430s0013, Kalax.0966s0006, Kalax.0085s0096, Kalax.0088s0073, Kalax.0740s0016, Kalax.1156s0006, Kalax.1156s0003, Kalax.0766s0008, Kalax.0033s0036, Kalax.0862s0014, Kalax.0058s0124, Kalax.0002s0198, Kalax.0014s0082, Kalax.0147s0058,
Kalax.0066s0093, Kalax.0140s0092, Kalax.1444s0004, Kalax.1352s0002, Kalax.0302s0024, Kalax.0038s0127, Kalax.0011s0129, Kalax.1082s0008, Kalax.0006s0090, Kalax.0127s0017, Kalax.0101s0005, Kalax.0108s0015, Kalax.0565s0004, Kalax.0233s0041, Kalax.0278s0046, Kalax.1146s0002, Kalax.0208s0007, Kalax.0081s0031, Kalax.0282s0027, Kalax.0473s0010, Kalax.1156s0009, Kalax.0032s0058, Kalax.0040s0037, Kalax.0080s0031, Kalax.0041s0038,
Kalax.0088s0062, Kalax.1040s0002, Kalax.0180s0049, Kalax.0614s0014, Kalax.0654s0017, Kalax.1211s0001, Kalax.0210s0067, Kalax.0152s0022, Kalax.0426s0027, Kalax.0269s0008, Kalax.0002s0217, Kalax.0627s0013, Kalax.0534s0001, Kalax.1332s0003, Kalax.0164s0052, Kalax.0117s0077, Kalax.1074s0013, Kalax.0011s0148, Kalax.0412s0005, Kalax.0022s0159, Kalax.0004s0238, Kalax.0266s0022, Kalax.0015s0093, Kalax.0046s0017, Kalax.0140s0063,
Kalax.0946s0007, Kalax.1227s0002, Kalax.0011s0054, Kalax.0078s0005, Kalax.0290s0039, Kalax.0800s0007, Kalax.0039s0148, Kalax.0832s0001, Kalax.0086s0099, Kalax.0225s0024, Kalax.0057s0088, Kalax.0635s0004, Kalax.1127s0007, Kalax.0183s0026, Kalax.0031s0123, Kalax.0946s0011, Kalax.0275s0032, Kalax.0118s0010, Kalax.0570s0010, Kalax.0010s0103, Kalax.1547s0003, Kalax.0158s0012, Kalax.0299s0012, Kalax.0038s0073, Kalax.0354s0006,
Kalax.0253s0017, Kalax.0128s0040, Kalax.0051s0001, Kalax.0155s0061, Kalax.1397s0006, Kalax.0714s0005, Kalax.0048s0046, Kalax.0040s0099, Kalax.0120s0014, Kalax.0303s0039, Kalax.0788s0007, Kalax.0202s0022, Kalax.0233s0029, Kalax.0225s0026, Kalax.1239s0005, Kalax.0327s0009, Kalax.0154s0050, Kalax.1094s0001, Kalax.0135s0029, Kalax.0868s0020, Kalax.0041s0023, Kalax.0615s0011, Kalax.0100s0070, Kalax.0131s0051, Kalax.0006s0201,
Kalax.0232s0021, Kalax.0575s0008, Kalax.0005s0283, Kalax.0039s0133, Kalax.0010s0088, Kalax.0390s0016, Kalax.0259s0043, Kalax.0010s0171, Kalax.0496s0026, Kalax.0003s0071, Kalax.0298s0023, Kalax.0114s0058, Kalax.0441s0018, Kalax.0975s0005, Kalax.0052s0120, Kalax.0196s0027, Kalax.0027s0129, Kalax.0037s0025, Kalax.0027s0109, Kalax.0005s0213, Kalax.0090s0028, Kalax.1379s0001, Kalax.1054s0001, Kalax.0036s0007, Kalax.0536s0007,
Kalax.0095s0008, Kalax.0265s0031, Kalax.1453s0006, Kalax.0301s0020, Kalax.0460s0018, Kalax.0016s0010, Kalax.0083s0052, Kalax.0793s0004, Kalax.0548s0011, Kalax.0411s0030, Kalax.0592s0019, Kalax.0370s0017, Kalax.0028s0080, Kalax.0250s0043, Kalax.0187s0042, Kalax.0168s0072, Kalax.0073s0051, Kalax.1037s0004, Kalax.0867s0004, Kalax.1155s0010, Kalax.0696s0019, Kalax.0794s0015, Kalax.1074s0008, Kalax.0022s0207, Kalax.0239s0009,
Kalax.0099s0037, Kalax.0046s0002, Kalax.0018s0039, Kalax.0788s0014, Kalax.0029s0147, Kalax.0053s0119, Kalax.0356s0007, Kalax.0162s0104, Kalax.0119s0049, Kalax.0555s0004, Kalax.0130s0081, Kalax.0803s0001, Kalax.0255s0013, Kalax.0609s0004, Kalax.0038s0050, Kalax.0447s0020, Kalax.0798s0014, Kalax.0589s0007, Kalax.0731s0022, Kalax.0013s0213, Kalax.0413s0014, Kalax.0410s0002, Kalax.0048s0100, Kalax.0738s0002, Kalax.0453s0012,
Kalax.0088s0097, Kalax.0163s0013, Kalax.0181s0031, Kalax.0620s0003, Kalax.0047s0095, Kalax.0016s0198, Kalax.1707s0002, Kalax.0372s0013, Kalax.0081s0010, Kalax.0001s0098, Kalax.0244s0018, Kalax.0221s0021, Kalax.0013s0113, Kalax.0320s0018, Kalax.0545s0008, Kalax.0034s0170, Kalax.0255s0019, Kalax.0023s0171, Kalax.1010s0007, Kalax.0812s0002, Kalax.0423s0018, Kalax.0020s0170, Kalax.0860s0007, Kalax.0216s0002, Kalax.0284s0026,
Kalax.0440s0024, Kalax.0004s0203, Kalax.1542s0001, Kalax.0018s0027, Kalax.0891s0012, Kalax.0243s0007, Kalax.0019s0092, Kalax.0281s0006, Kalax.0069s0088, Kalax.0182s0089, Kalax.0007s0071, Kalax.0017s0207, Kalax.0064s0067, Kalax.0381s0003, Kalax.0005s0297, Kalax.0034s0132, Kalax.0008s0028, Kalax.0127s0020, Kalax.0364s0015, Kalax.0642s0007, Kalax.0492s0022, Kalax.0017s0159, Kalax.0584s0023, Kalax.0686s0006, Kalax.0565s0009,
Kalax.0241s0043, Kalax.0030s0005, Kalax.0071s0066, Kalax.0190s0050, Kalax.0961s0001, Kalax.0493s0033, Kalax.0124s0060, Kalax.0035s0070, Kalax.0212s0009, Kalax.0165s0010, Kalax.0228s0009, Kalax.0160s0060, Kalax.0029s0142, Kalax.0595s0013, Kalax.0108s0037, Kalax.0051s0087, Kalax.0212s0008, Kalax.0061s0060, Kalax.0018s0168, Kalax.0801s0013, Kalax.0240s0002, Kalax.1986s0001, Kalax.0396s0035, Kalax.0051s0014, Kalax.0053s0095,
Kalax.0007s0127, Kalax.0125s0036, Kalax.0206s0020, Kalax.0669s0002, Kalax.0629s0014, Kalax.0253s0060, Kalax.0032s0124, Kalax.0153s0019, Kalax.0005s0044, Kalax.0079s0049, Kalax.1117s0013, Kalax.0481s0024, Kalax.0026s0034, Kalax.0224s0003, Kalax.0647s0021, Kalax.0135s0056, Kalax.0440s0022, Kalax.0114s0080, Kalax.0011s0108, Kalax.1208s0002, Kalax.1030s0008, Kalax.0001s0116, Kalax.0005s0259, Kalax.0080s0003, Kalax.0592s0018,
Kalax.0006s0199, Kalax.0227s0009, Kalax.0578s0009, Kalax.0781s0006, Kalax.0013s0097, Kalax.0036s0034, Kalax.0001s0244, Kalax.0077s0009, Kalax.0029s0118, Kalax.0039s0174, Kalax.0179s0073, Kalax.0748s0011, Kalax.0361s0031, Kalax.0530s0007, Kalax.0688s0012, Kalax.0065s0017, Kalax.0204s0040, Kalax.0004s0066, Kalax.0140s0096, Kalax.0193s0037, Kalax.0506s0017, Kalax.0011s0190, Kalax.0884s0005, Kalax.0555s0008, Kalax.0402s0005,
Kalax.0183s0015, Kalax.0704s0016, Kalax.0538s0020, Kalax.0349s0020, Kalax.1472s0001, Kalax.0010s0194, Kalax.1457s0002, Kalax.0056s0141, Kalax.0045s0034, Kalax.0229s0016, Kalax.0696s0026, Kalax.0164s0075, Kalax.0998s0016, Kalax.0454s0011, Kalax.0945s0011, Kalax.0058s0116, Kalax.0005s0299, Kalax.0074s0044, Kalax.0218s0024, Kalax.0257s0002, Kalax.0063s0135, Kalax.0960s0007, Kalax.0415s0030, Kalax.0218s0055, Kalax.0003s0303,
Kalax.0034s0085, Kalax.0179s0050, Kalax.0303s0044, Kalax.0020s0037, Kalax.0218s0060, Kalax.0061s0055, Kalax.0508s0012, Kalax.0048s0117, Kalax.0109s0016, Kalax.0037s0012, Kalax.0905s0024, Kalax.0134s0011, Kalax.0588s0020, Kalax.0011s0030, Kalax.0015s0148, Kalax.0128s0012, Kalax.0229s0015, Kalax.0075s0049, Kalax.0444s0023, Kalax.0315s0002, Kalax.0578s0012, Kalax.0265s0014, Kalax.0026s0139, Kalax.0044s0159, Kalax.0322s0010,
Kalax.0027s0053, Kalax.1254s0007, Kalax.0104s0081, Kalax.0319s0046, Kalax.0041s0136, Kalax.1423s0003, Kalax.0410s0024, Kalax.0962s0004, Kalax.0857s0014, Kalax.0117s0099, Kalax.0521s0002, Kalax.0155s0026, Kalax.0314s0031, Kalax.0078s0023, Kalax.0174s0051, Kalax.1489s0004, Kalax.0199s0008, Kalax.0018s0170, Kalax.0170s0070, Kalax.0922s0010, Kalax.0063s0099, Kalax.0205s0059, Kalax.0011s0018, Kalax.0284s0009, Kalax.0204s0068,
Kalax.0127s0078, Kalax.0102s0013, Kalax.0450s0026, Kalax.0379s0036, Kalax.0414s0002, Kalax.1361s0002, Kalax.0313s0038, Kalax.0283s0048, Kalax.0232s0050, Kalax.0479s0007, Kalax.1211s0009, Kalax.1041s0006, Kalax.0103s0068, Kalax.1835s0003, Kalax.0244s0042, Kalax.0603s0014, Kalax.0183s0043, Kalax.0178s0082, Kalax.0466s0003, Kalax.0092s0099, Kalax.0002s0275, Kalax.0321s0007, Kalax.0396s0014, Kalax.0719s0012, Kalax.0040s0034,
Kalax.0860s0010, Kalax.0003s0058, Kalax.0432s0030, Kalax.0478s0013, Kalax.0052s0114, Kalax.0857s0012, Kalax.0255s0029, Kalax.0803s0014, Kalax.0727s0004, Kalax.0039s0025, Kalax.0098s0025, Kalax.0322s0035, Kalax.0965s0010, Kalax.0510s0009, Kalax.0677s0018, Kalax.0173s0054, Kalax.0256s0010, Kalax.0102s0044, Kalax.0646s0003, Kalax.0507s0014, Kalax.0683s0008, Kalax.0045s0014, Kalax.0343s0002, Kalax.0279s0022, Kalax.0099s0027,
Kalax.0946s0008, Kalax.1033s0005, Kalax.0001s0122, Kalax.0056s0116, Kalax.0775s0013, Kalax.0762s0004, Kalax.0054s0088, Kalax.0806s0004, Kalax.0550s0018, Kalax.0018s0096, Kalax.0479s0003, Kalax.0196s0062, Kalax.0056s0009, Kalax.0121s0059, Kalax.0183s0031, Kalax.0042s0140, Kalax.1281s0003, Kalax.1359s0002, Kalax.0574s0005, Kalax.0187s0043, Kalax.0179s0051, Kalax.0352s0017, Kalax.0487s0031, Kalax.0094s0014, Kalax.0165s0047,
Kalax.0010s0170, Kalax.0266s0012, Kalax.0369s0035, Kalax.0038s0126, Kalax.0075s0017, Kalax.0287s0030, Kalax.0136s0030, Kalax.0011s0119, Kalax.0572s0012, Kalax.0695s0007, Kalax.0113s0008, Kalax.1154s0003, Kalax.0010s0191, Kalax.1250s0002, Kalax.0526s0026, Kalax.0072s0041, Kalax.0461s0022, Kalax.0197s0020, Kalax.0032s0098, Kalax.0010s0209, Kalax.0782s0003, Kalax.0131s0033, Kalax.0238s0061, Kalax.0265s0015, Kalax.0089s0013,
Kalax.0002s0300, Kalax.0072s0080, Kalax.1049s0008, Kalax.1361s0008, Kalax.0239s0038, Kalax.0469s0024, Kalax.0043s0091, Kalax.0032s0064, Kalax.0341s0040, Kalax.0340s0015, Kalax.0321s0028, Kalax.0013s0196, Kalax.0001s0003, Kalax.0039s0069, Kalax.0164s0057, Kalax.0005s0163, Kalax.0798s0013, Kalax.0019s0089, Kalax.0345s0022, Kalax.0311s0022, Kalax.0500s0011, Kalax.1409s0003, Kalax.0529s0022, Kalax.0079s0012, Kalax.0940s0015,
Kalax.0358s0010, Kalax.0418s0013, Kalax.0826s0009, Kalax.0225s0052, Kalax.0683s0021, Kalax.0707s0017, Kalax.0555s0029, Kalax.0728s0011, Kalax.0162s0061, Kalax.0926s0010, Kalax.0568s0031, Kalax.0110s0092, Kalax.0006s0009, Kalax.0212s0026, Kalax.0986s0004, Kalax.1457s0003, Kalax.0710s0015, Kalax.0101s0052, Kalax.1101s0008, Kalax.0147s0073, Kalax.0217s0078, Kalax.0512s0010, Kalax.0111s0019, Kalax.1269s0009, Kalax.0038s0035,
Kalax.0030s0139, Kalax.0251s0016, Kalax.0036s0055, Kalax.0008s0163, Kalax.0802s0011, Kalax.0162s0064, Kalax.0726s0025, Kalax.0657s0005, Kalax.0039s0071, Kalax.1026s0007, Kalax.1314s0003, Kalax.0333s0023, Kalax.0501s0014, Kalax.0181s0054, Kalax.0038s0100, Kalax.0079s0050, Kalax.0063s0082, Kalax.0161s0017, Kalax.0049s0139, Kalax.0456s0012, Kalax.0020s0023, Kalax.0034s0097
